# Mycolic acid biosynthesis - Janibacter terrae
KEGG pathway jtr00074
Organism: Janibacter terrae (Prokaryotes > Bacteria > Actinomycetota > Janibacter)
Genes are placed on KEGG's reference pathway by orthology. The organism may not use every step.
Only part of this genome's gene assignments is listed here.
Class: Metabolism > Lipid metabolism

Reactions:
- Long-chain trans-2-enoyl-[acyl-carrier protein] => Long-chain acyl-[acyl-carrier protein]. Long-chain acyl-[acyl-carrier protein] + NAD+ <=> Long-chain trans-2-enoyl-[acyl-carrier protein] + NADH + H+ (R13261, EC 1.3.1.118). Catalysed by meromycolic acid enoyl-[acyl-carrier protein] reductase: fabI (V3C34_11220).
- Very-long-chain 3-oxoacyl-[acyl-carrier protein] => Very-long-chain (3R)-3-hydroxyacyl-[acyl-carrier protein]. Very-long-chain (3R)-3-hydroxyacyl-[acyl-carrier protein] + NADP+ <=> Very-long-chain 3-oxoacyl-[acyl-carrier protein] + NADPH + H+ (R13263, EC 1.1.1.-). Catalysed by meromycolic acid 3-oxoacyl-[acyl-carrier protein] reductase: fabG (V3C34_11225).
- Very-long-chain trans-2-enoyl-[acyl-carrier protein] => Very-long-chain acyl-[acyl-carrier protein]. Very-long-chain acyl-[acyl-carrier protein] + NAD+ <=> Very-long-chain trans-2-enoyl-[acyl-carrier protein] + NADH + H+ (R13265, EC 1.3.1.118). Catalysed by meromycolic acid enoyl-[acyl-carrier protein] reductase: fabI.
- Ultra-long-chain mono-unsaturated 3-oxo-fatty acyl-[acyl-carrier protein] => Ultra-long-chain mono-unsaturated (3R)-3-hydroxyacyl-[acyl-carrier protein]. Ultra-long-chain mono-unsaturated (3R)-3-hydroxyacyl-[acyl-carrier protein] + NADP+ <=> Ultra-long-chain mono-unsaturated 3-oxo-fatty acyl-[acyl-carrier protein] + NADPH + H+ (R13267, EC 1.1.1.-). Catalysed by meromycolic acid 3-oxoacyl-[acyl-carrier protein] reductase: fabG.
- Ultra-long-chain mono-unsaturated trans-2-enoyl-[acyl-carrier protein] => Ultra-long-chain mono-unsaturated acyl-[acyl-carrier protein]. Ultra-long-chain mono-unsaturated acyl-[acyl-carrier protein] + NAD+ <=> Ultra-long-chain mono-unsaturated trans-2-enoyl-[acyl-carrier protein] + NADH + H+ (R13269, EC 1.3.1.118). Catalysed by meromycolic acid enoyl-[acyl-carrier protein] reductase: fabI.
- Ultra-long-chain di-unsaturated 3-oxo-fatty acyl-[acyl-carrier protein] => Ultra-long-chain di-unsaturated (3R)-3-hydroxyacyl-[acyl-carrier protein]. Ultra-long-chain di-unsaturated (3R)-3-hydroxyacyl-[acyl-carrier protein] + NADP+ <=> Ultra-long-chain di-unsaturated 3-oxo-fatty acyl-[acyl-carrier protein] + NADPH + H+ (R13271, EC 1.1.1.-). Catalysed by meromycolic acid 3-oxoacyl-[acyl-carrier protein] reductase: fabG.
- Ultra-long-chain di-unsaturated trans-2-enoyl-[acyl-carrier protein] => Ultra-long-chain di-unsaturated acyl-[acyl-carrier protein]. Ultra-long-chain di-unsaturated acyl-[acyl-carrier protein] + NAD+ <=> Ultra-long-chain di-unsaturated trans-2-enoyl-[acyl-carrier protein] + NADH + H+ (R13273, EC 1.3.1.118). Catalysed by meromycolic acid enoyl-[acyl-carrier protein] reductase: fabI.
